A KEGG organism pathway
Organism: Mycolicibacterium fortuitum (Prokaryotes > Bacteria > Actinomycetota > Mycolicibacterium)
Genes are placed on KEGG's reference pathway by orthology. The organism may not use every step.

Reaction sequence 1:
(1) UDP-glucose <=> UDP-alpha-D-galactose (R00291, EC 5.1.3.2). Catalysed by UDP-glucose 4-epimerase: XA26_52080, XA26_54790.
(2) UDP-alpha-D-galactose <=> UDP-alpha-D-galactofuranose (R00505, EC 5.4.99.9). Catalysed by UDP-galactopyranose mutase: XA26_57950.

Reaction sequence 2 (genes listed for only part of it):
(1) D-Galactose <=> alpha-D-Galactose (R10619, EC 5.1.3.3). Catalysed by aldose 1-epimerase: XA26_06740.
(2) alpha-D-Galactose => alpha-D-Galactose 1-phosphate. ATP + alpha-D-Galactose <=> ADP + alpha-D-Galactose 1-phosphate (R01092, EC 2.7.1.6). Catalysed by galactokinase: XA26_50540.
(3) alpha-D-Galactose 1-phosphate + UDP-glucose <=> UDP-alpha-D-galactose + D-Glucose 1-phosphate. Reaction R00955. No gene is listed for this step.
(4) UDP-alpha-D-galactose <=> UDP-glucose. Reaction R00291 (XA26_52080, XA26_54790), as in step 1 of reaction sequence 1.

Further reactions:
D-Tagatose 6-phosphate <=> D-Tagatose 1,6-bisphosphate. D-Tagatose 6-phosphate + ATP <=> D-Tagatose 1,6-bisphosphate + ADP (R03236, EC 2.7.1.11). Catalysed by ATP-dependent phosphofructokinase / diphosphate-dependent phosphofructokinase: XA26_23390.
alpha-D-Glucose <=> alpha-D-Glucose 6-phosphate. ATP + alpha-D-Glucose <=> ADP + alpha-D-Glucose 6-phosphate (R01786, EC 2.7.1.2). Catalysed by glucokinase: XA26_13870.
Sucrose => D-Glucose + D-Fructose. Sucrose + H2O <=> D-Fructose + D-Glucose (R00801, EC 3.2.1.20). Catalysed by alpha-glucosidase: XA26_40490.
D-Glucose 1-phosphate <=> UDP-glucose. UTP + D-Glucose 1-phosphate <=> Diphosphate + UDP-glucose (R00289, EC 2.7.7.9). Catalysed by UTP--glucose-1-phosphate uridylyltransferase: XA26_49030, XA26_56140.
D-Glucose 1-phosphate <=> alpha-D-Glucose 6-phosphate (R00959, EC 5.4.2.2). Catalysed by phosphoglucomutase: XA26_21280.

This pathway is Galactose metabolism - Mycolicibacterium fortuitum.
KEGG pathway mft00052
Class: Metabolism > Carbohydrate metabolism

Modules complete in this genome:
UDP-Galf biosynthesis, UDP-Glc => UDP-Galf (M01004)
